# Cell cycle organisation > mitosis and meiosis > meiotic recombination > meiotic double strand break initiation > meiotic topoisomerase-VI complex > accessory component MIDGET

Organism: Setaria italica
Source: MapMan bin assignment (PLAZA 5.0)

Genes assigned to this bin (1):
- Seita.1G089600

Identifier: 13.3.5.2.1.3
Parent bin: Cell cycle organisation > mitosis and meiosis > meiotic recombination > meiotic double strand break initiation > meiotic topoisomerase-VI complex
